Organism: Amycolatopsis pretoriensis. Proteins placed by automatic annotation (unreviewed entries).

Sub-pathway: phenylpyruvate from prephenate
Step 1 of 1: prephenate dehydratase (EC 4.2.1.51). Genes: SAMN05421837_105217 (A0A1H5QX89)
  prephenate + H(+) = 3-phenylpyruvate + CO2 + H2O [RHEA:21648]

Pathway: L-phenylalanine biosynthesis (amino-acid biosynthesis) in Amycolatopsis pretoriensis.
